# RNA processing > RNA export > receptor-mediated nuclear transport > cargo adapter protein activities

Organism: Chenopodium quinoa
Source: MapMan bin assignment (MapMan store resource 546)

RNA processing > RNA export > receptor-mediated nuclear transport > cargo adapter protein activities > trimethylguanosine-capped RNA import adaptor (Snurportin) (2):
- aur62025939-ra
- aur62029618-ra

RNA processing > RNA export > receptor-mediated nuclear transport > cargo adapter protein activities > snRNA export adaptor (PHAX) (2):
aur62009186-ra, aur62022041-ra

Identifier: 16.3.1.2
Parent bin: RNA processing > RNA export > receptor-mediated nuclear transport
Child terms with annotated genes: RNA processing > RNA export > receptor-mediated nuclear transport > cargo adapter protein activities > trimethylguanosine-capped RNA import adaptor (Snurportin) (2); RNA processing > RNA export > receptor-mediated nuclear transport > cargo adapter protein activities > snRNA export adaptor (PHAX) (2)
